Organism: Homo sapiens
Evidence: text mining, prediction, high-throughput screens or automatic expansion of pathway diagrams; not curated as such by hand

Text-mined or predicted regulation:
1. CDK1 (Cyclin-dependent kinase 1) acts on [this gene product] [NetworKIN; PMID 17570479]
2. CSNK1D (Casein kinase I isoform delta) acts on [this gene product] [NetworKIN; PMID 17570479]
3. GSK3B (Glycogen synthase kinase-3 beta) acts on [this gene product] [NetworKIN; PMID 17570479]
4. Transcription factors without a cited paper, each regulates transcription of [this gene product]: ETS1, HNF4A, TFAP2C [PAZAR, DoRothEA confidence D]; STAT1 [ENCODE-proximal, PAZAR, DoRothEA confidence D]
5. Phosphorylation at Ser967 by CDK1 [KEA; PMID 17570479]; GSK3B [KEA; PMID 17570479]
6. Phosphorylation at Ser1021 by CSNK1D [KEA; PMID 17570479]

Target: HELB
Identifier: Q8NG08
Protein name: DNA helicase B